A KEGG organism pathway
Organism: Kangiella geojedonensis (Prokaryotes > Bacteria > other Gammaproteobacteria > Kangiella)
The steps and any description are KEGG's general ones. This genome's genes are matched to them by orthology.

## Reactions
- Succinate + Quinone => Fumarate + Hydroquinone. Quinone + Succinate <=> Hydroquinone + Fumarate (R02164, EC 1.3.5.1). Catalysed by succinate dehydrogenase flavoprotein subunit: TQ33_0906; succinate dehydrogenase iron-sulfur subunit: TQ33_0907; succinate dehydrogenase cytochrome b subunit: TQ33_0904; succinate dehydrogenase membrane anchor subunit: TQ33_0905.
- Ubiquinone + NADH + H+ => Ubiquinol + NAD+. Ubiquinone + NADH + H+ + 4 H+ <=> Ubiquinol + NAD+ + 4 H+ (R11945, EC 7.1.1.2). Catalysed by NADH-quinone oxidoreductase subunit A: TQ33_2071; NADH-quinone oxidoreductase subunit B: TQ33_2070; NADH-quinone oxidoreductase subunit C: TQ33_2069; NADH-quinone oxidoreductase subunit D: TQ33_2068; NADH-quinone oxidoreductase subunit E: TQ33_2067; NADH-quinone oxidoreductase subunit F: TQ33_2066; NADH-quinone oxidoreductase subunit G: TQ33_2065; NADH-quinone oxidoreductase subunit H: TQ33_2064; NADH-quinone oxidoreductase subunit I: TQ33_2063; NADH-quinone oxidoreductase subunit J: TQ33_2062; NADH-quinone oxidoreductase subunit K: TQ33_2061; NADH-quinone oxidoreductase subunit L: TQ33_2060; NADH-quinone oxidoreductase subunit M: TQ33_2059; NADH-quinone oxidoreductase subunit N: TQ33_2058.

## Other genes on the map
- TQ33_1722: ubiquinol-cytochrome C reductase [K00411; EC 7.1.1.8]
- TQ33_1721: cytochrome B [K00412]
- TQ33_1720: Cytochrome c1 [K00413]
- TQ33_0246: Protoheme IX farnesyltransferase [K02257; EC 2.5.1.141]
- TQ33_2076: MFS transporter [K02276; EC 7.1.1.9]
- TQ33_2078: cytochrome oxidase subunit I [K02274; EC 7.1.1.9]
- TQ33_2079: cytochrome B559 subunit alpha [K02275; EC 7.1.1.9]
- TQ33_2077: Cytochrome c oxidase assembly protein CtaG/Cox11 [K02258]
- TQ33_0245: Cytochrome oxidase assembly [K02259; EC 1.17.99.9]
- TQ33_0736: Cytochrome bd ubiquinol oxidase subunit I [K00425; EC 7.1.1.7]
- TQ33_0737: ubiquinol oxidase subunit II [K00426; EC 7.1.1.7]
- TQ33_2265: ATP F0F1 synthase subunit alpha [K02111; EC 7.1.2.2, 7.2.2.1]
- TQ33_2263: F0F1 ATP synthase subunit beta [K02112; EC 7.1.2.2, 7.2.2.1]
- TQ33_2264: F0F1 ATP synthase subunit gamma [K02115]
- TQ33_2266: F0F1 ATP synthase subunit delta [K02113]
- TQ33_2262: F0F1 ATP synthase subunit epsilon [K02114]
- TQ33_2269: F0F1 ATP synthase subunit A [K02108]
- TQ33_2267: ATP synthase subunit B [K02109]
- TQ33_2268: F0F1 ATP synthase subunit C [K02110]
- TQ33_1795: inorganic pyrophosphatase [K01507; EC 3.6.1.1]
- TQ33_1441: polyphosphate kinase [K00937; EC 2.7.4.1]

This pathway is Oxidative phosphorylation - Kangiella geojedonensis.
KEGG pathway kge00190
Class: Metabolism > Energy metabolism

## Modules complete in this genome
- NADH:quinone oxidoreductase, prokaryotes (M00144)
- Succinate dehydrogenase, prokaryotes (M00149)
- Cytochrome bc1 complex respiratory unit (M00151)
- Cytochrome c oxidase, prokaryotes (M00155)
- F-type ATPase, prokaryotes and chloroplasts (M00157)
